Pyridoxal 5'-phosphate salvage in Candolleomyces aberdarensis

Class: Cofactor metabolism. Proteins placed by automatic annotation (unreviewed entries).

Other members. Genes: EST38_g1357 (A0A4Q2DZP5)
